A KEGG organism pathway
Organism: Paucibacter sp. KCTC 42545 (Prokaryotes > Bacteria > Betaproteobacteria > Roseateles)
Derived from the reference map by orthology, which does not show that the pathway is active here.
Only part of this genome's gene assignments is listed here.

Reactions
- 5-Oxopentanoate <=> Glutarate. 5-Oxopentanoate + NAD+ + H2O <=> Glutarate + NADH + H+ (R02401, EC 1.2.1.20). Catalysed by succinate-semialdehyde dehydrogenase / glutarate-semialdehyde dehydrogenase: gabD (AT984_00685), gabD (AT984_12980).
- Glutarate => Glutaryl-CoA. Glutarate + Succinyl-CoA <=> Glutaryl-CoA + Succinate (R13035, EC 2.8.3.-). Catalysed by glutaryl-CoA transferase: AT984_22135.
- Glutaryl-CoA => Crotonoyl-CoA. Glutaryl-CoA + Electron-transferring flavoprotein <=> Crotonoyl-CoA + Reduced electron-transferring flavoprotein + CO2 (R02488, EC 1.3.8.6). Catalysed by glutaryl-CoA dehydrogenase: AT984_10440.
- Crotonoyl-CoA => (S)-3-Hydroxybutanoyl-CoA. (S)-3-Hydroxybutanoyl-CoA <=> Crotonoyl-CoA + H2O (R03026, EC 4.2.1.17). Catalysed by enoyl-CoA hydratase: AT984_02035; 3-hydroxyacyl-CoA dehydrogenase / enoyl-CoA hydratase / 3-hydroxybutyryl-CoA epimerase: AT984_15340.
- (S)-3-Hydroxybutanoyl-CoA <=> Acetoacetyl-CoA. (S)-3-Hydroxybutanoyl-CoA + NAD+ <=> Acetoacetyl-CoA + NADH + H+ (R01975, EC 1.1.1.35). Catalysed by 3-hydroxyacyl-CoA dehydrogenase / enoyl-CoA hydratase / 3-hydroxybutyryl-CoA epimerase: AT984_15340.
- Acetoacetyl-CoA => Acetyl-CoA. 2 Acetyl-CoA <=> CoA + Acetoacetyl-CoA (R00238, EC 2.3.1.16, 2.3.1.9). Catalysed by acetyl-CoA C-acetyltransferase: AT984_01000, AT984_03040, AT984_03260, AT984_15335.
- Delta1-Piperideine-2-carboxylate => L-Pipecolate. L-Pipecolate + NADP+ <=> Delta1-Piperideine-2-carboxylate + NADPH + H+ (R02203, EC 1.5.1.1). Catalysed by 1-piperideine-2-carboxylate/1-pyrroline-2-carboxylate reductase [NAD(P)H]: AT984_14370.
- L-2-Aminoadipate 6-semialdehyde <=> L-2-Aminoadipate (R13037). Catalysed by L-aminoadipate-semialdehyde dehydrogenase: AT984_16195.
- [Dihydrolipoyllysine-residue succinyltransferase] S-glutaryldihydrolipoyllysine => Glutaryl-CoA. Glutaryl-CoA + Enzyme N6-(dihydrolipoyl)lysine <=> CoA + [Dihydrolipoyllysine-residue succinyltransferase] S-glutaryldihydrolipoyllysine (R02571, EC 2.3.1.61). Catalysed by 2-oxoglutarate dehydrogenase E2 component (dihydrolipoamide succinyltransferase): AT984_12655.
- Enzyme N6-(dihydrolipoyl)lysine => Enzyme N6-(lipoyl)lysine. Enzyme N6-(dihydrolipoyl)lysine + NAD+ <=> Enzyme N6-(lipoyl)lysine + NADH + H+ (R07618, EC 1.8.1.4). Catalysed by dihydrolipoyl dehydrogenase: AT984_02935, AT984_12645.
- D-Lysine <=> 6-Amino-2-oxohexanoate. D-Lysine + 2-Oxo acid <=> 6-Amino-2-oxohexanoate + D-Amino acid (R02851, EC 2.6.1.21). Catalysed by D-alanine transaminase: AT984_22100.
- Delta1-Piperideine-2-carboxylate => L-Pipecolate. L-Pipecolate + NAD+ <=> Delta1-Piperideine-2-carboxylate + NADH + H+ (R02201, EC 1.5.1.1). Catalysed by 1-piperideine-2-carboxylate/1-pyrroline-2-carboxylate reductase [NAD(P)H]: AT984_14370.

Name of this pathway: Lysine degradation - Paucibacter sp. KCTC 42545
KEGG pathway pkt00310
Class: Metabolism > Amino acid metabolism
